Organism: Marichromatium purpuratum 984. Proteins placed by automatic annotation (unreviewed entries).

Sub-pathway: phosphatidylethanolamine from CDP-diacylglycerol
Step 2 of 2: phosphatidylserine decarboxylase (EC 4.1.1.65). Genes: psd (MARPU_11895, W0E5X1)
  a 1,2-diacyl-sn-glycero-3-phospho-L-serine + H(+) = a 1,2-diacyl-sn-glycero-3-phosphoethanolamine + CO2 [RHEA:20828]

Pathway: phosphatidylethanolamine biosynthesis (phospholipid metabolism) in Marichromatium purpuratum 984.
